L-leucine biosynthesis in Haloactinopolyspora alba

Class: Amino-acid biosynthesis. Proteins placed by automatic annotation (unreviewed entries).

Sub-pathway: L-leucine from 3-methyl-2-oxobutanoate
Step 1 of 4: 2-isopropylmalate synthase (EC 2.3.3.13). Genes: leuA (CLV30_102329, A0A2P8EBX2)
  3-methyl-2-oxobutanoate + acetyl-CoA + H2O = (2S)-2-isopropylmalate + CoA + H(+) [RHEA:21524]
Step 2 of 4: 3-isopropylmalate dehydratase (EC 4.2.1.33). Genes: leuD (CLV30_10363, A0A2P8E8V9), leuC (CLV30_10364, A0A2P8E8W7)
  (2R,3S)-3-isopropylmalate = (2S)-2-isopropylmalate [RHEA:32287]
Step 3 of 4: 3-isopropylmalate dehydrogenase (EC 1.1.1.85). Genes: leuB (CLV30_103174, A0A2P8E967)
  (2R,3S)-3-isopropylmalate + NAD(+) = 4-methyl-2-oxopentanoate + CO2 + NADH [RHEA:32271]
Step 4 of 4: branched-chain-amino-acid transaminase (EC 2.6.1.42). Genes: ilvE (CLV30_104260, A0A2P8E7E0)
  L-leucine + 2-oxoglutarate = 4-methyl-2-oxopentanoate + L-glutamate [RHEA:18321]
  L-isoleucine + 2-oxoglutarate = (S)-3-methyl-2-oxopentanoate + L-glutamate [RHEA:24801]
  L-valine + 2-oxoglutarate = 3-methyl-2-oxobutanoate + L-glutamate [RHEA:24813]
Step 4 of 4: branched-chain-amino-acid transaminase (EC 2.6.1.42). Genes: CLV30_103172 (A0A2P8E9A1)
  L-isoleucine + 2-oxoglutarate = (S)-3-methyl-2-oxopentanoate + L-glutamate [RHEA:24801]
  L-valine + 2-oxoglutarate = 3-methyl-2-oxobutanoate + L-glutamate [RHEA:24813]
  L-leucine + 2-oxoglutarate = 4-methyl-2-oxopentanoate + L-glutamate [RHEA:18321]
